Organism: Colletotrichum spinosum. Proteins placed by automatic annotation (unreviewed entries).

Sub-pathway: acetyl-CoA from acetate
Step 1 of 2: acetate kinase (EC 2.7.2.1). Genes: C8035_v008045 (A0A4R8QPB3)
  acetate + ATP = acetyl phosphate + ADP [RHEA:11352]

Pathway: acetyl-CoA biosynthesis (metabolic intermediate biosynthesis) in Colletotrichum spinosum.
